Organism: Brachybacterium avium. Proteins placed by automatic annotation (unreviewed entries).

Sub-pathway: L-serine from 3-phospho-D-glycerate
Step 1 of 3: phosphoglycerate dehydrogenase (EC 1.1.1.95); 2-oxoglutarate reductase (EC 1.1.1.399). Genes: CFK39_01815 (A0A220U9T7)
  (2R)-3-phosphoglycerate + NAD(+) = 3-phosphooxypyruvate + NADH + H(+) [RHEA:12641]
  (R)-2-hydroxyglutarate + NAD(+) = 2-oxoglutarate + NADH + H(+) [RHEA:49612]
Step 2 of 3: phosphoserine transaminase (EC 2.6.1.52). Genes: CFK39_14685 (A0A220UFW7)
  O-phospho-L-serine + 2-oxoglutarate = 3-phosphooxypyruvate + L-glutamate [RHEA:14329]
  4-(phosphooxy)-L-threonine + 2-oxoglutarate = (R)-3-hydroxy-2-oxo-4-phosphooxybutanoate + L-glutamate [RHEA:16573]
Step 3 of 3: phosphoserine phosphatase (EC 3.1.3.3). Genes: serB (CFK39_00455, A0A220U8V7)
  O-phospho-L-serine + H2O = L-serine + phosphate [RHEA:21208]
  O-phospho-D-serine + H2O = D-serine + phosphate [RHEA:24873]

Pathway: L-serine biosynthesis (amino-acid biosynthesis) in Brachybacterium avium.
